One subsystem of AGORA2 Dorea formicigenerans ERR1204069, a genome-scale metabolic model of Dorea formicigenerans ERR1204069, version 2.01: 129 reactions and 106 genes (part 2 of 2).

59. Glycyl-L-proline transport via ABC system
   ATP [cytosol] + Glycylproline [extracellular space] + Water [cytosol] → ADP [cytosol] + Glycylproline [cytosol] + proton [cytosol] + hydrogenphosphate [cytosol]
   Genes: (ERR1204069.contigs.RAST.CDS.1228 or ERR1204069.contigs.RAST.CDS.681 or ERR1204069.contigs.RAST.CDS.2429) or (ERR1204069.contigs.RAST.CDS.1226 or ERR1204069.contigs.RAST.CDS.679) or (ERR1204069.contigs.RAST.CDS.1227 or ERR1204069.contigs.RAST.CDS.2428 or ERR1204069.contigs.RAST.CDS.680) or (ERR1204069.contigs.RAST.CDS.1078 or ERR1204069.contigs.RAST.CDS.677 or ERR1204069.contigs.RAST.CDS.1224)

60. Glycyl-L-tyrosine transport via ABC system
   ATP [cytosol] + Glycyl-L-tyrosine [extracellular space] + Water [cytosol] → ADP [cytosol] + Glycyl-L-tyrosine [cytosol] + proton [cytosol] + hydrogenphosphate [cytosol]
   Genes: (ERR1204069.contigs.RAST.CDS.681 or ERR1204069.contigs.RAST.CDS.1228 or ERR1204069.contigs.RAST.CDS.2429) or (ERR1204069.contigs.RAST.CDS.1226 or ERR1204069.contigs.RAST.CDS.679) or (ERR1204069.contigs.RAST.CDS.680 or ERR1204069.contigs.RAST.CDS.2428 or ERR1204069.contigs.RAST.CDS.1227) or (ERR1204069.contigs.RAST.CDS.1078 or ERR1204069.contigs.RAST.CDS.677 or ERR1204069.contigs.RAST.CDS.1224)

61. glycine reversible transport via sodium symport
   Glycine [extracellular space] + Sodium [extracellular space] ⇌ Glycine [cytosol] + Sodium [cytosol]
   Genes: ERR1204069.contigs.RAST.CDS.505 or ERR1204069.contigs.RAST.CDS.506

62. H2O Transport via Diffusion
   Water [extracellular space] ⇌ Water [cytosol]

63. hydrogen transport
   Hydrogen [cytosol] ⇌ Hydrogen [extracellular space]

64. Heme transport via ABC system, EC 3.6.3.41
   ATP [cytosol] + Water [cytosol] + Protoheme [extracellular space] → ADP [cytosol] + proton [cytosol] + Protoheme [cytosol] + hydrogenphosphate [cytosol]

65. Mercury (Hg+2) ABC transporter
   ATP [cytosol] + Water [cytosol] + Hg2+ [cytosol] → ADP [cytosol] + proton [cytosol] + Hg2+ [extracellular space] + hydrogenphosphate [cytosol]
   Genes: ERR1204069.contigs.RAST.CDS.2438 or ERR1204069.contigs.RAST.CDS.991 or ERR1204069.contigs.RAST.CDS.989 or ERR1204069.contigs.RAST.CDS.1507

66. L-histidine transport via ABC system, EC 3.6.3.21
   ATP [cytosol] + Water [cytosol] + L-histidine [extracellular space] → ADP [cytosol] + proton [cytosol] + L-histidine [cytosol] + hydrogenphosphate [cytosol]
   Genes: ERR1204069.contigs.RAST.CDS.502

67. Hypoxanthine Transport
   Hypoxanthine [extracellular space] ⇌ Hypoxanthine [cytosol]
   Genes: ERR1204069.contigs.RAST.CDS.673

68. L-isoleucine transport via ABC system
   ATP [cytosol] + Water [cytosol] + L-isoleucine [extracellular space] → ADP [cytosol] + proton [cytosol] + L-isoleucine [cytosol] + hydrogenphosphate [cytosol]
   Genes: ERR1204069.contigs.RAST.CDS.1618 or ERR1204069.contigs.RAST.CDS.1614 or ERR1204069.contigs.RAST.CDS.1616 or ERR1204069.contigs.RAST.CDS.1617 or ERR1204069.contigs.RAST.CDS.1615

69. L-isoleucine reversible transport via proton symport
   proton [extracellular space] + L-isoleucine [extracellular space] ⇌ proton [cytosol] + L-isoleucine [cytosol]
   Genes: ERR1204069.contigs.RAST.CDS.1503 or (ERR1204069.contigs.RAST.CDS.2450 or ERR1204069.contigs.RAST.CDS.2449)

70. lactose transport via ABC system (import)
   ATP [cytosol] + Water [cytosol] + Lactose [extracellular space] → ADP [cytosol] + proton [cytosol] + Lactose [cytosol] + hydrogenphosphate [cytosol]

71. L-leucine transport via ABC system
   ATP [cytosol] + Water [cytosol] + L-leucine [extracellular space] → ADP [cytosol] + proton [cytosol] + L-leucine [cytosol] + hydrogenphosphate [cytosol]
   Genes: ERR1204069.contigs.RAST.CDS.1618 or ERR1204069.contigs.RAST.CDS.1614 or ERR1204069.contigs.RAST.CDS.1616 or ERR1204069.contigs.RAST.CDS.1617 or ERR1204069.contigs.RAST.CDS.1615

72. L-leucine reversible transport via proton symport
   proton [extracellular space] + L-leucine [extracellular space] ⇌ proton [cytosol] + L-leucine [cytosol]
   Genes: ERR1204069.contigs.RAST.CDS.1503 or (ERR1204069.contigs.RAST.CDS.2450 or ERR1204069.contigs.RAST.CDS.2449)

73. L-Lactate Reversible Transport via Proton Symport
   proton [extracellular space] + L-lactate [extracellular space] ⇌ proton [cytosol] + L-lactate [cytosol]
   Genes: ERR1204069.contigs.RAST.CDS.2844 or ERR1204069.contigs.RAST.CDS.1492

74. maltohexaose transport via ABC system
   ATP [cytosol] + Water [cytosol] + Maltohexaose [extracellular space] → ADP [cytosol] + proton [cytosol] + Maltohexaose [cytosol] + hydrogenphosphate [cytosol]
   Genes: (ERR1204069.contigs.RAST.CDS.2498 or ERR1204069.contigs.RAST.CDS.550) or ERR1204069.contigs.RAST.CDS.2497

75. Maltotriose transport via ABC system, EC 3.6.3
   ATP [cytosol] + Water [cytosol] + maltotriose [extracellular space] → ADP [cytosol] + proton [cytosol] + maltotriose [cytosol] + hydrogenphosphate [cytosol]
   Genes: unknown genes and (ERR1204069.contigs.RAST.CDS.2498 or ERR1204069.contigs.RAST.CDS.550) and ERR1204069.contigs.RAST.CDS.2497

76. maltose transport via ABC system, EC 3.6.3.19
   ATP [cytosol] + Water [cytosol] + Maltose [extracellular space] → ADP [cytosol] + proton [cytosol] + Maltose [cytosol] + hydrogenphosphate [cytosol]
   Genes: (ERR1204069.contigs.RAST.CDS.1944 and ERR1204069.contigs.RAST.CDS.1945 and unknown gene) or ERR1204069.contigs.RAST.CDS.1010 or (unknown gene and (ERR1204069.contigs.RAST.CDS.550 or ERR1204069.contigs.RAST.CDS.2498) and ERR1204069.contigs.RAST.CDS.2497)

77. maltose transport via PEP:Pyr PTS
   Maltose [extracellular space] + Phosphoenolpyruvate [cytosol] → Maltose 6-phosphate [cytosol] + Pyruvate [cytosol]
   Genes: unknown genes and (ERR1204069.contigs.RAST.CDS.1812 or ERR1204069.contigs.RAST.CDS.1817)

78. mannotriose transport via ABC transporter
   ATP [cytosol] + Water [cytosol] + mannotriose (beta-1,4) [extracellular space] → ADP [cytosol] + proton [cytosol] + mannotriose (beta-1,4) [cytosol] + hydrogenphosphate [cytosol]

79. D-mannose transport via PEP:Pyr PTS
   D-Mannose [extracellular space] + Phosphoenolpyruvate [cytosol] → D-Mannose 6-phosphate [cytosol] + Pyruvate [cytosol]
   Genes: (ERR1204069.contigs.RAST.CDS.1812 or ERR1204069.contigs.RAST.CDS.1817) and unknown genes

80. Melibiose transport in via symport, reversible
   proton [extracellular space] + Melibiose [extracellular space] ⇌ proton [cytosol] + Melibiose [cytosol]
   Genes: ERR1204069.contigs.RAST.CDS.1157

81. L-methionyl-L-alanine transport via ABC system
   ATP [cytosol] + Water [cytosol] + L-methionyl-L-alanine [extracellular space] → ADP [cytosol] + proton [cytosol] + L-methionyl-L-alanine [cytosol] + hydrogenphosphate [cytosol]
   Genes: (ERR1204069.contigs.RAST.CDS.1228 or ERR1204069.contigs.RAST.CDS.681 or ERR1204069.contigs.RAST.CDS.2429) or (ERR1204069.contigs.RAST.CDS.679 or ERR1204069.contigs.RAST.CDS.1226) or (ERR1204069.contigs.RAST.CDS.1227 or ERR1204069.contigs.RAST.CDS.2428 or ERR1204069.contigs.RAST.CDS.680) or (ERR1204069.contigs.RAST.CDS.1224 or ERR1204069.contigs.RAST.CDS.677 or ERR1204069.contigs.RAST.CDS.1078)

82. D-methionine transport via ABC system
   ATP [cytosol] + Water [cytosol] + D-Methionine [extracellular space] → ADP [cytosol] + proton [cytosol] + D-Methionine [cytosol] + hydrogenphosphate [cytosol]
   Genes: ERR1204069.contigs.RAST.CDS.2885 and ERR1204069.contigs.RAST.CDS.2884 and unknown gene

83. L-methionine S-oxide transport via ABC system
   ATP [cytosol] + Water [cytosol] + L-Methionine Sulfoxide [extracellular space] → ADP [cytosol] + proton [cytosol] + L-Methionine Sulfoxide [cytosol] + hydrogenphosphate [cytosol]
   Genes: ERR1204069.contigs.RAST.CDS.2885 and unknown gene and ERR1204069.contigs.RAST.CDS.2884

84. L-methionine R-oxide transport via ABC system
   ATP [cytosol] + Water [cytosol] + L-methionine-R-sulfoxide [extracellular space] → ADP [cytosol] + proton [cytosol] + L-methionine-R-sulfoxide [cytosol] + hydrogenphosphate [cytosol]
   Genes: unknown gene and ERR1204069.contigs.RAST.CDS.2884 and ERR1204069.contigs.RAST.CDS.2885

85. L-methionine transport via ABC system
   ATP [cytosol] + Water [cytosol] + L-methionine [extracellular space] → ADP [cytosol] + proton [cytosol] + L-methionine [cytosol] + hydrogenphosphate [cytosol]
   Genes: ERR1204069.contigs.RAST.CDS.2885 and ERR1204069.contigs.RAST.CDS.2884 and unknown gene

86. mannitol transport via PEP:Pyr PTS
   D-Mannitol [extracellular space] + Phosphoenolpyruvate [cytosol] → D-Mannitol 1-phosphate [cytosol] + Pyruvate [cytosol]
   Genes: unknown genes and (ERR1204069.contigs.RAST.CDS.1817 or ERR1204069.contigs.RAST.CDS.1812) and unknown genes

87. manganese transport in via proton symport
   proton [extracellular space] + Mn2+ [extracellular space] → proton [cytosol] + Mn2+ [cytosol]

88. Nicotinic acid transport by proton symport reversible
   proton [cytosol] + Nicotinate [cytosol] ⇌ proton [extracellular space] + Nicotinate [extracellular space]

89. Sodium Proton Antiporter (H:Na Is 1:1)
   proton [extracellular space] + Sodium [cytosol] ⇌ proton [cytosol] + Sodium [extracellular space]
   Genes: ERR1204069.contigs.RAST.CDS.2823 or (ERR1204069.contigs.RAST.CDS.2823 and unknown gene)

90. Transport of Ammonium ion, EC 3.2.1.18
   Ammonium [extracellular space] ⇌ Ammonium [cytosol]

91. NMN permease
   NMN [extracellular space] → NMN [cytosol]
   Genes: ERR1204069.contigs.RAST.CDS.1208

92. nitrite transport in via proton symport, irreversible
   proton [extracellular space] + Nitrite [extracellular space] → proton [cytosol] + Nitrite [cytosol]

93. O2 transport in via diffusion
   O2 [extracellular space] → O2 [cytosol]

94. Octadecanoate transport via proton symport
   proton [extracellular space] + octadecanoate (n-C18:0) [extracellular space] → proton [cytosol] + octadecanoate (n-C18:0) [cytosol]

95. Lead (Pb+2) ABC transporter
   ATP [cytosol] + Water [cytosol] + Lead [cytosol] → ADP [cytosol] + proton [cytosol] + Lead [extracellular space] + hydrogenphosphate [cytosol]
   Genes: ERR1204069.contigs.RAST.CDS.2438 or ERR1204069.contigs.RAST.CDS.991 or ERR1204069.contigs.RAST.CDS.1507 or ERR1204069.contigs.RAST.CDS.989

96. phosphate transport via ABC system, EC 3.6.3.27
   ATP [cytosol] + Water [cytosol] + hydrogenphosphate [extracellular space] → ADP [cytosol] + proton [cytosol] + 2 hydrogenphosphate [cytosol]
   Genes: (ERR1204069.contigs.RAST.CDS.2122 or ERR1204069.contigs.RAST.CDS.656 or ERR1204069.contigs.RAST.CDS.1761) and (ERR1204069.contigs.RAST.CDS.1759 or ERR1204069.contigs.RAST.CDS.658) and (ERR1204069.contigs.RAST.CDS.1758 or ERR1204069.contigs.RAST.CDS.659) and (ERR1204069.contigs.RAST.CDS.657 or ERR1204069.contigs.RAST.CDS.1760)

97. PIt7ir
   3 Sodium [extracellular space] + hydrogenphosphate [extracellular space] → 3 Sodium [cytosol] + hydrogenphosphate [cytosol]
   Genes: ERR1204069.contigs.RAST.CDS.2170 or ERR1204069.contigs.RAST.CDS.2121

98. Pantothenate sodium symporter
   Sodium [extracellular space] + (R)-Pantothenate [extracellular space] → Sodium [cytosol] + (R)-Pantothenate [cytosol]

99. proline transporter
   Sodium [extracellular space] + L-proline [extracellular space] ⇌ Sodium [cytosol] + L-proline [cytosol]
   Genes: ERR1204069.contigs.RAST.CDS.1565 or ERR1204069.contigs.RAST.CDS.2047

100. Putrescine-ABC transport, EC 3.6.3.31
   ATP [cytosol] + Water [cytosol] + Putrescine [extracellular space] → ADP [cytosol] + proton [cytosol] + hydrogenphosphate [cytosol] + Putrescine [cytosol]
   Genes: unknown gene and ERR1204069.contigs.RAST.CDS.2296 and unknown gene and ERR1204069.contigs.RAST.CDS.2297 and ERR1204069.contigs.RAST.CDS.2298 and unknown genes

101. riboflavin transport in via proton symport reversible
   proton [extracellular space] + Riboflavin [extracellular space] ⇌ proton [cytosol] + Riboflavin [cytosol]
   Genes: ERR1204069.contigs.RAST.CDS.1613

102. salicin transport via PEP:Pyr PTS
   Phosphoenolpyruvate [cytosol] + Salicin [extracellular space] → Pyruvate [cytosol] + Salicin 6-phosphate [cytosol]
   Genes: (ERR1204069.contigs.RAST.CDS.1817 or ERR1204069.contigs.RAST.CDS.1812) and unknown genes

103. D sorbitol transport via PEPPyr PTS
   Phosphoenolpyruvate [cytosol] + D-glucitol [extracellular space] → Pyruvate [cytosol] + D-Sorbitol 6-phosphate [cytosol]
   Genes: unknown genes and (ERR1204069.contigs.RAST.CDS.1817 or ERR1204069.contigs.RAST.CDS.1812)

104. sulfate transport in via proton symport
   proton [extracellular space] + sulfate [extracellular space] ⇌ proton [cytosol] + sulfate [cytosol]
   Genes: ERR1204069.contigs.RAST.CDS.1104 or ERR1204069.contigs.RAST.CDS.1248 or ERR1204069.contigs.RAST.CDS.1103

105. spermidine transport via ABC system, EC 3.6.3.31
   ATP [cytosol] + Water [cytosol] + Spermidine [extracellular space] → ADP [cytosol] + proton [cytosol] + hydrogenphosphate [cytosol] + Spermidine [cytosol]
   Genes: ERR1204069.contigs.RAST.CDS.2296 and unknown genes and ERR1204069.contigs.RAST.CDS.2298 and unknown gene and ERR1204069.contigs.RAST.CDS.2297

106. stachyose transport via ABC system (import)
   ATP [cytosol] + Water [cytosol] + Stachyose [extracellular space] → ADP [cytosol] + proton [cytosol] + hydrogenphosphate [cytosol] + Stachyose [cytosol]

107. succinate transport via proton symport
   proton [extracellular space] + Succinate [extracellular space] ⇌ proton [cytosol] + Succinate [cytosol]

108. sucrose transport via PEP:Pyr PTS, EC 2.7.1.69
   Phosphoenolpyruvate [cytosol] + Sucrose [extracellular space] → Pyruvate [cytosol] + Sucrose 6-phosphate [cytosol]
   Genes: unknown genes and (ERR1204069.contigs.RAST.CDS.1817 or ERR1204069.contigs.RAST.CDS.1812) and unknown gene

109. Thiamine Transport in via Proton Antiport
   proton [cytosol] + Thiamin [extracellular space] ⇌ proton [extracellular space] + Thiamin [cytosol]
   Genes: ERR1204069.contigs.RAST.CDS.2838 or ERR1204069.contigs.RAST.CDS.2836

110. trehalose transport via PEP:Pyr PTS, EC 2.7.1.69
   Phosphoenolpyruvate [cytosol] + Trehalose [extracellular space] → Pyruvate [cytosol] + alpha,alpha-Trehalose 6-phosphate [cytosol]
   Genes: (ERR1204069.contigs.RAST.CDS.1812 or ERR1204069.contigs.RAST.CDS.1817) and unknown genes

111. L-tryptophan reversible transport via proton symport
   proton [extracellular space] + L-tryptophan [extracellular space] ⇌ proton [cytosol] + L-tryptophan [cytosol]

112. Tetradecanoate transport via proton symport
   proton [extracellular space] + tetradecanoate (n-C14:0) [extracellular space] → proton [cytosol] + tetradecanoate (n-C14:0) [cytosol]

113. uracil transport in via proton symport
   proton [extracellular space] + uracil [extracellular space] → proton [cytosol] + uracil [cytosol]
   Genes: (ERR1204069.contigs.RAST.CDS.2836 or ERR1204069.contigs.RAST.CDS.2838) or ERR1204069.contigs.RAST.CDS.2366

114. L-valine transport via ABC system
   ATP [cytosol] + Water [cytosol] + L-valine [extracellular space] → ADP [cytosol] + proton [cytosol] + hydrogenphosphate [cytosol] + L-valine [cytosol]
   Genes: ERR1204069.contigs.RAST.CDS.1618 or ERR1204069.contigs.RAST.CDS.1614 or ERR1204069.contigs.RAST.CDS.1616 or ERR1204069.contigs.RAST.CDS.1617 or ERR1204069.contigs.RAST.CDS.1615

115. L-valine reversible transport via proton symport
   proton [extracellular space] + L-valine [extracellular space] ⇌ proton [cytosol] + L-valine [cytosol]
   Genes: ERR1204069.contigs.RAST.CDS.1503 or (ERR1204069.contigs.RAST.CDS.2450 or ERR1204069.contigs.RAST.CDS.2449)

116. xanthine transport in via proton symport
   proton [extracellular space] + Xanthine [extracellular space] → proton [cytosol] + Xanthine [cytosol]
   Genes: ERR1204069.contigs.RAST.CDS.2077 or ERR1204069.contigs.RAST.CDS.2512

117. D-Xylose Reversible Transport
   aldehydo-D-xylose [extracellular space] ⇌ aldehydo-D-xylose [cytosol]
   Genes: ERR1204069.contigs.RAST.CDS.2527

118. Major Facilitator (Mfs) Tcdb:2.A.18.6.3
   L-glutamate [extracellular space] + Sodium [extracellular space] → L-glutamate [cytosol] + Sodium [cytosol]
   Genes: ERR1204069.contigs.RAST.CDS.950 or ERR1204069.contigs.RAST.CDS.2890

119. Y+Lat2 Utilized Transport
   L-arginine [extracellular space] + Ornithine [cytosol] ⇌ L-arginine [cytosol] + Ornithine [extracellular space]
   Genes: ERR1204069.contigs.RAST.CDS.2604 or ERR1204069.contigs.RAST.CDS.569 or ERR1204069.contigs.RAST.CDS.520 or ERR1204069.contigs.RAST.CDS.715

120. Major Facilitator(MFS) TCDB:2.A.1.14.6
   Chloride [extracellular space] ⇌ Chloride [cytosol]
   Genes: ERR1204069.contigs.RAST.CDS.381 or ERR1204069.contigs.RAST.CDS.1014

121. Copper transport via ABC system, EC 3.6.3.4
   ATP [cytosol] + Cu2+ [extracellular space] + Water [cytosol] → ADP [cytosol] + Cu2+ [cytosol] + proton [cytosol] + hydrogenphosphate [cytosol]
   Genes: ERR1204069.contigs.RAST.CDS.2438 or ERR1204069.contigs.RAST.CDS.991 or ERR1204069.contigs.RAST.CDS.1507 or ERR1204069.contigs.RAST.CDS.989

122. Copper export via ATPase, EC 3.6.3, 3.6.3.4
   ATP [cytosol] + Cu2+ [cytosol] + Water [cytosol] → ADP [cytosol] + Cu2+ [extracellular space] + proton [cytosol] + hydrogenphosphate [cytosol]
   Genes: ERR1204069.contigs.RAST.CDS.991 or ERR1204069.contigs.RAST.CDS.989 or ERR1204069.contigs.RAST.CDS.1507 or ERR1204069.contigs.RAST.CDS.2438

123. potassium transport via uniport reversible (facilitated diffusion)
   potassium [extracellular space] ⇌ potassium [cytosol]

124. potassium proton antiporter irreversible
   proton [extracellular space] + potassium [cytosol] → proton [cytosol] + potassium [extracellular space]
   Genes: (ERR1204069.contigs.RAST.CDS.2207 or ERR1204069.contigs.RAST.CDS.2932) or (ERR1204069.contigs.RAST.CDS.2208 or ERR1204069.contigs.RAST.CDS.2931)

125. Zinc transport out via antiport
   proton [extracellular space] + potassium [extracellular space] + Zinc [cytosol] ⇌ proton [cytosol] + potassium [cytosol] + Zinc [extracellular space]

126. magnesium transport via ABC system, EC 3.6.3.2
   ATP [cytosol] + Water [cytosol] + magnesium [extracellular space] → ADP [cytosol] + proton [cytosol] + magnesium [cytosol] + hydrogenphosphate [cytosol]

127. magnesium transport in/out via permease (no H+)
   magnesium [cytosol] ⇌ magnesium [extracellular space]
   Genes: ERR1204069.contigs.RAST.CDS.2709

128. D-ribose transport out via ABC system
   ATP [cytosol] + Water [cytosol] + D-ribose [cytosol] → ADP [cytosol] + proton [cytosol] + hydrogenphosphate [cytosol] + D-ribose [extracellular space]
   Genes: ERR1204069.contigs.RAST.CDS.81 and ERR1204069.contigs.RAST.CDS.183 and ERR1204069.contigs.RAST.CDS.78 and (ERR1204069.contigs.RAST.CDS.79 or ERR1204069.contigs.RAST.CDS.302)

129. D-ribose transport via ABC system, EC 3.6.3.17
   ATP [cytosol] + Water [cytosol] + D-ribose [extracellular space] → ADP [cytosol] + proton [cytosol] + hydrogenphosphate [cytosol] + D-ribose [cytosol]
   Genes: ERR1204069.contigs.RAST.CDS.81 and ERR1204069.contigs.RAST.CDS.183 and ERR1204069.contigs.RAST.CDS.78 and (ERR1204069.contigs.RAST.CDS.302 or ERR1204069.contigs.RAST.CDS.79)

Subsystem: Transport, extracellular